# One carbon pool by folate - Desulfohalobium retbaense
KEGG pathway drt00670
Organism: Desulfohalobium retbaense (Prokaryotes > Bacteria > Thermodesulfobacteriota > Desulfohalobium)
The steps and any description are KEGG's general ones. This genome's genes are matched to them by orthology.
Class: Metabolism > Metabolism of cofactors and vitamins

C1-unit interconversion, prokaryotes (module M00140, partly present)
1. Tetrahydrofolate <=> 5,10-Methylenetetrahydrofolate. 5,10-Methylenetetrahydrofolate + Glycine + H2O <=> Tetrahydrofolate + L-Serine (R00945, EC 2.1.2.1). Catalysed by glycine hydroxymethyltransferase: Dret_1418.
2. 5,10-Methylenetetrahydrofolate <=> 5,10-Methenyltetrahydrofolate. 5,10-Methylenetetrahydrofolate + NADP+ <=> 5,10-Methenyltetrahydrofolate + NADPH (R01220, EC 1.5.1.5). Catalysed by methylenetetrahydrofolate dehydrogenase (NADP+) / methenyltetrahydrofolate cyclohydrolase: Dret_0218.
3. 5,10-Methenyltetrahydrofolate <=> 10-Formyltetrahydrofolate. 5,10-Methenyltetrahydrofolate + H2O <=> 10-Formyltetrahydrofolate + H+ (R01655, EC 3.5.4.9). Catalysed by methylenetetrahydrofolate dehydrogenase (NADP+) / methenyltetrahydrofolate cyclohydrolase: Dret_0218.
4. 10-Formyltetrahydrofolate <=> Tetrahydrofolate. Reaction R00943. No gene is listed for this step.

Further reactions
5-Methyltetrahydrofolate <=> Tetrahydrofolate. 5-Methyltetrahydrofolate + L-Homocysteine <=> Tetrahydrofolate + L-Methionine (R00946, EC 2.1.1.13). Catalysed by 5-methyltetrahydrofolate--homocysteine methyltransferase: Dret_0859.
Tetrahydrofolate <=> 5,10-Methylenetetrahydrofolate. [Protein]-S8-aminomethyldihydrolipoyllysine + Tetrahydrofolate <=> Dihydrolipoylprotein + 5,10-Methylenetetrahydrofolate + Ammonia (R04125, EC 2.1.2.10). Catalysed by glycine cleavage system T protein (aminomethyltransferase): Dret_1559.
5,10-Methylenetetrahydrofolate <=> Tetrahydrofolate. 5,10-Methylenetetrahydrofolate + dUMP + NADPH + H+ <=> Tetrahydrofolate + dTMP + NADP+ (R06613, EC 2.1.1.148). Catalysed by thymidylate synthase (FAD): Dret_1744.
5,10-Methylenetetrahydrofolate => 5-Methyltetrahydrofolate. 5-Methyltetrahydrofolate + NAD+ <=> 5,10-Methylenetetrahydrofolate + NADH + H+ (R07168, EC 1.5.1.54). Catalysed by methylenetetrahydrofolate reductase (NADH): Dret_1105.
5,10-Methenyltetrahydrofolate => Folinic acid. Folinic acid <=> 5,10-Methenyltetrahydrofolate + H2O (R02300, EC 2.1.2.10). Catalysed by glycine cleavage system T protein (aminomethyltransferase): Dret_1559.
Folinic acid => 5,10-Methenyltetrahydrofolate. ATP + Folinic acid + H+ <=> ADP + Orthophosphate + 5,10-Methenyltetrahydrofolate (R02301, EC 6.3.3.2). Catalysed by 5-formyltetrahydrofolate cyclo-ligase: Dret_1062.
5,10-Methenyltetrahydrofolate => Tetrahydrofolate. 5'-Phosphoribosylglycinamide + 5,10-Methenyltetrahydrofolate + H2O <=> 5'-Phosphoribosyl-N-formylglycinamide + Tetrahydrofolate (R04326, EC 2.1.2.2). Catalysed by phosphoribosylglycinamide formyltransferase 1: Dret_0253.
10-Formyltetrahydrofolate => Tetrahydrofolate. 10-Formyltetrahydrofolate + H2O <=> Formate + Tetrahydrofolate (R00944, EC 3.5.1.10). Catalysed by formyltetrahydrofolate deformylase: Dret_0523.
10-Formyltetrahydrofolate => Tetrahydrofolate. L-Methionyl-tRNA + 10-Formyltetrahydrofolate <=> Tetrahydrofolate + N-Formylmethionyl-tRNA (R03940, EC 2.1.2.9). Catalysed by methionyl-tRNA formyltransferase: Dret_0016, Dret_0615.
10-Formyltetrahydrofolate <=> Tetrahydrofolate. 10-Formyltetrahydrofolate + 5'-Phosphoribosylglycinamide <=> Tetrahydrofolate + 5'-Phosphoribosyl-N-formylglycinamide (R04325, EC 2.1.2.2). Catalysed by phosphoribosylglycinamide formyltransferase 1: Dret_0253.
10-Formyltetrahydrofolate <=> Tetrahydrofolate. 10-Formyltetrahydrofolate + 1-(5'-Phosphoribosyl)-5-amino-4-imidazolecarboxamide <=> Tetrahydrofolate + 1-(5'-Phosphoribosyl)-5-formamido-4-imidazolecarboxamide (R04560, EC 2.1.2.3). Catalysed by phosphoribosylaminoimidazolecarboxamide formyltransferase / IMP cyclohydrolase: Dret_2286.

Modules complete in this genome
Betaine biosynthesis, choline => betaine (M00555)
Glycine cleavage system (M00621)
